EMBL GEMs Cohnella kolymensis VKM B 2846: Aromatic Compounds Degradation, B Ketoadipate pathway
Organism: Cohnella kolymensis VKM B 2846
6 reactions and 2 genes.
The model file names no subsystems; reactions are grouped by the subsystem or pathway that their identifiers have in BiGG, VMH, KEGG or MetaCyc, so a group may be only a fragment of its pathway.

1. 4 hydroxybenzoate NADPHoxygen oxidoreductase  3 hydroxylating (4HBHYOX), EC 1.14.13.33
   4-Hydroxybenzoate + H+ + NADPH + O2 → H2O + NADP+ + 3,4-Dihydroxybenzoate  (cytosol)
   Genes: WP_041058247.1

2. Protocatechuate 3 4 dioxygenase (PCADYOX), EC 1.13.11.3
   O2 + 3,4-Dihydroxybenzoate → 2 H+ + Cis,cis-Butadiene-1,2,4-tricarboxylate  (cytosol)

3. MUCCY kt (MUCCY_kt), EC 5.5.1.2
   H+ + Cis,cis-Butadiene-1,2,4-tricarboxylate → 4-Carboxymuconolactone  (cytosol)

4. 4CMLCL kt (4CMLCL_kt), EC 4.1.1.44
   H+ + 4-Carboxymuconolactone → CO2 + 5-Oxo-4,5-dihydrofuran-2-acetate  (cytosol)

5. 3-oxoadipate enol-lactone hydrolase (OXOAEL), EC 3.1.1.24
   H2O + 5-Oxo-4,5-dihydrofuran-2-acetate → H+ + 3-Oxoadipate  (cytosol)
   Genes: WP_041060820.1

6. 3-oxoadipate CoA-transferase (3OADPCOAT), EC 2.8.3.6
   Succinyl-CoA + 3-Oxoadipate → 3-Oxoadipyl-CoA + Succinate  (cytosol)

Genes: WP_041058247.1, WP_041060820.1